Exchange and demand reactions in Limnoraphis robusta CS 951
Subsystem of EMBL GEMs Limnoraphis robusta CS 951, a genome-scale metabolic model of Limnoraphis robusta CS 951. It holds 126 reactions.

Boundary reactions, extracellular space, both ways: D-Glucose; H2O; 1,4-alpha-D-glucan; H+; Bicarbonate; L-Leucine; 3'-AMP; 3'-cmp; 3'-GMP; 3-Methylbutanoic acid; 3-Oxoadipate; 3'-UMP; 4-Aminobenzoate; 4-Hydroxybenzoate; L-Alanine; 4-Hydroxy-L-threonine; Chloride; L Arabinitol; Acetaldehyde; Acetate; Choline; Phosphate; Adenosine; Ammonium; Agmatine; L-Malate; D-Alanyl-D-alanine; D-Alanine; Glycine; L-Serine; L-Arginine; Allantoin; Maltose; Fe3+; L-Lysine; Ornithine; L-Aspartate; Arsenite; Arsenate; Potassium; L-Proline; Cellobiose; Methanol; Alpha Methyl D glucoside; Beta Methylglucoside; Butanol; Butyrate (n-C4:0); Benzoate; Calcium; 1,5-Diaminopentane; Catechol; Magnesium; Mn2+; Co2+; Zinc; Succinate; Formate; CO2; Cu2+; O2; Cytidine; Deoxyadenosine; Deoxycytidine; Deoxyuridine; Ethanolamine; Ethanol; H2; Formaldehyde; Fe2+; D-Glucose 1-phosphate; Alpha-D-Galactose 1-phosphate; D-Galactose; D-Glucuronate; Glycerol 3-phosphate; Glycine betaine; Glycerol; Guanine; Hydrogen sulfide; Hexanesulfonate; L-Histidine; Hypoxanthine; Hexanoate (n-C6:0); Taurine; Isobutyrate; Indole 3 acetaldehyde; L-Isoleucine; KDO(2)-lipid IV(A); Lactose; L-Lactate; Maltoheptaose; L-Methionine; Molybdate; NMN; Nitrite; N Ribosylnicotinamide C11H15N2O5; Nitrate; Uridine; Undecaprenyl diphosphate galactose-rhamnose-mannose-abequose-acetyl; Phthiocerol dimycocerosate A (Mtb); Propionate (n-C3:0); Putrescine; Pyruvate; Sulfate; L-Valine; Raffinose; Spermidine; D-Ribose; Salmochelin-S4-Fe-III; Salmochelin-S4; D-Sorbitol; Shikimate; Sulfite; Sulfur; D-tartrate; Thiamin; Thymidine; Toluene; Trehalose; Thiosulfate; D-Xylose.
Boundary reactions, cytosol, leaves the system: 2-Octaprenyl-6-hydroxyphenol; 4-Hydroxy-benzyl alcohol; 5'-deoxyribose; Heme O; Lipoate (protein bound); Molybdate.